Organism: Tessaracoccus defluvii. Proteins placed by automatic annotation (unreviewed entries).

Sub-pathway: formate from pyruvate
Step 1 of 1: formate C-acetyltransferase (EC 2.3.1.54). Genes: pflB (H9L22_01800, A0A7H0H6S9)
  formate + acetyl-CoA = pyruvate + CoA [RHEA:11844]

Pathway: pyruvate fermentation (fermentation) in Tessaracoccus defluvii.
